Pathway: Sulfur relay system - Streptomyces formicae
KEGG pathway sfk04122
Organism: Streptomyces formicae (Prokaryotes > Bacteria > Actinomycetota > Streptomyces)
Genes are placed on KEGG's reference pathway by orthology. The organism may not use every step.
Class: Genetic Information Processing > Folding, sorting and degradation

[Interactions and regulation (reference wiring, genes placed by orthology)]
- KY5_2142 [iscS]/KY5_5643 [iscS] activates KY5_3789c [TST]/KY5_5983 [TST].
- KY5_3049c [moaD]/KY5_3671c [moaD]/KY5_6743c [moaD] binds KY5_5290 [moeZR].
- KY5_3049c [moaD]/KY5_3671c [moaD]/KY5_6743c [moaD] activates KY5_5322 [MOCS2B].
- KY5_2142 [iscS]/KY5_5643 [iscS] activates KY5_5290 [moeZR].

[Genes]
- KY5_2142: Cysteine desulfurase [K04487; EC 2.8.1.7]
- KY5_5643: Cysteine desulfurase [K04487; EC 2.8.1.7]
- KY5_3789c: Thiosulfate sulfurtransferase, rhodanese [K01011; EC 2.8.1.1, 2.8.1.2]
- KY5_5983: Thiosulfate sulfurtransferase, rhodanese [K01011; EC 2.8.1.1, 2.8.1.2]
- KY5_5645: tRNA-specific 2-thiouridylase MnmA [K00566; EC 2.8.1.13]
- KY5_5322: Molybdenum cofactor biosynthesis protein MoaE [K03635; EC 2.8.1.12]
- KY5_1728c: Molybdenum cofactor biosynthesis protein MoaA [K03639; EC 4.1.99.22]
- KY5_3049c: Molybdenum cofactor biosynthesis protein MoaD [K03636]
- KY5_3671c: MoaD and/or ThiS family protein [K03636]
- KY5_6743c: hypothetical protein [K03636]
- KY5_5290: Sulfur carrier protein adenylyltransferase ThiF [K21147; EC 2.7.7.80, 2.7.7.-, 2.8.1.11, 2.8.1.-]
- KY5_3381c: Molybdenum cofactor biosynthesis protein MoaC [K03637; EC 4.6.1.17]
- KY5_2091: Sulfur carrier protein ThiS [K03154]
- KY5_3048c: Cysteine synthase [K21148; EC 2.5.1.113]
- KY5_3053c: Mov34/MPN/PAD-1 family protein [K21140; EC 3.13.1.6]
- KY5_0033c: Sulfur carrier protein adenylyltransferase ThiF
